Mycolicibacterium smegmatis NCTC8159

Carbohydrate-active enzymes of this genome, by CAZy family (locus or protein name [GenBank protein]).
Taxonomy ID: 1772
Lineage: cellular organisms; Bacteria; Bacillati; Actinomycetota; Actinomycetes; Mycobacteriales; Mycobacteriaceae; Mycolicibacterium
Glycoside Hydrolases (GH) in 41 proteins; GlycosylTransferases (GT) in 58 proteins; Carbohydrate Esterases (CE) in 21 proteins; Carbohydrate-Binding Modules (CBM) in 7 proteins

GH1 (1): ERS451418_04988 (Bglb_2) [CKI26619.1]
GH3 (3): ERS451418_04990 (BglX) [CKI26653.1]; ERS451418_02566 (Bglb_1) [CKH64105.1]; ERS451418_00336 [CKG91281.1]
GH4 (2): ERS451418_00482 (MelA) [CKG95656.1]; ERS451418_00470 (MalH) [CKG95289.1]
GH5 (2): ERS451418_05695 [CKI39998.1]; ERS451418_06440 [CKI60198.1]
GH6 (1): ERS451418_06546 (CelA) [CKI63263.1]
GH13 (5): ERS451418_03546 [CKH96946.1]; ERS451418_04767 (GlgE) [CKI23131.1]; ERS451418_03174 (TreY) [CKH85405.1]; ERS451418_06316 (TreS) [CKI56705.1]; ERS451418_04561 (MalL) [CKI19978.1]
GH15 (1): ERS451418_04398 [CKI17390.1]
GH16 (2): ERS451418_00667 (Glca_1) [CKH01311.1]; ERS451418_05180 (Glca_2) [CKI29779.1]
GH38 (1): ERS451418_01420 (MngB) [CKH21051.1]
GH57 (1): ERS451418_02363 [CKH56180.1]
GH63 (1): ERS451418_06697 [CKI67962.1]
GH65 (2): ERS451418_03923 [CKI07661.1]; ERS451418_01655 (KojP) [CKH28845.1]
GH76 (1): ERS451418_00763 [CKH03987.1]
GH77 (1): ERS451418_03636 (MalQ) [CKH99349.1]
GH130 (1): ERS451418_01214 [CKH15398.1]
GH176 (1): ERS451418_05473 [CKI35341.1]
GH178 (1): ERS451418_06294 [CKI56105.1]
GH183 (5): ERS451418_02139 [CKH46882.1]; ERS451418_04238 [CKI14497.1]; ERS451418_04241 [CKI14534.1]; ERS451418_04230 [CKI14327.1]; ERS451418_06068 [CKI49458.1]
GHnc (5): ERS451418_04925 [CKI25601.1]; ERS451418_04498 [CKI18966.1]; ERS451418_04499 [CKI18983.1]; ERS451418_05244 [CKI30976.1]; ERS451418_06605 [CKI65107.1]
GT1 (8): ERS451418_00372 [CKG92273.1]; ERS451418_02354 (Oled_2) [CKH55753.1]; ERS451418_00365 [CKG92037.1]; ERS451418_04526 [CKI19421.1]; ERS451418_05167 (CrtX) [CKI29545.1]; ERS451418_00753 (Oled_1) [CKH03692.1]; ERS451418_04604 [CKI20648.1]; ERS451418_02705 [CKH69311.1]
GT2 (14): ERS451418_04817 (Pgac_3) [CKI23875.1]; ERS451418_05776 (WbbL) [CKI41806.1]; ERS451418_01820 [CKH34413.1]; ERS451418_01867 (Wbbl1) [CKH36071.1]; ERS451418_04846 [CKI24355.1]; ERS451418_04596 [CKI20519.1]; ERS451418_03824 (Arnc_2) [CKI04812.1]; ERS451418_05763 [CKI41528.1]; ERS451418_00998 (Arnc_1) [CKH09892.1]; ERS451418_06186 (Glft1) [CKI52904.1]; ERS451418_06221 (Glft2) [CKI53999.1]; ERS451418_00446 (Pgac_1) [CKG94601.1]; ERS451418_01823 (GmhB) [CKH34482.1]; ERS451418_01485 (Pgac_2) [CKH23179.1]
GT4 (14): ERS451418_05766 [CKI41584.1]; ERS451418_01212 [CKH15338.1]; ERS451418_05779 (fragment) [CKI41870.1]; ERS451418_00939 (Msha_1) [CKH08429.1]; ERS451418_04134 (Pimb_2) [CKI12378.1]; ERS451418_01058 (Pimb_1) [CKH11514.1]; ERS451418_05474 (Glga_2) [CKI35363.1]; ERS451418_02362 [CKH56141.1]; ERS451418_00540 [CKG97439.1]; ERS451418_06296 (Msha_3) [CKI56158.1]; ERS451418_04938 (Glga_1) [CKI25802.1]; ERS451418_01819 (Msha_2) (fragment) [CKH34367.1]; ERS451418_00319 [CKG90736.1]; ERS451418_02930 (PimA) [CKH76771.1]
GT9 (2): ERS451418_01828 (Rfaq_2) [CKH34637.1]; ERS451418_01824 (Rfaq_1) [CKH34518.1]
GT20 (1): ERS451418_05709 (OtsA) [CKI40356.1]
GT28 (1): ERS451418_04106 (MurG) [CKI11854.1]
GT35 (1): ERS451418_04766 [CKI23116.1]
GT39 (1): ERS451418_05274 [CKI31545.1]
GT51 (3): ERS451418_04259 (Pon1_1) [CKI14868.1]; ERS451418_06008 (Pon1_2) [CKI47906.1]; ERS451418_06685 (PonA) [CKI67588.1]
GT53 (3): ERS451418_06206 (EmbC) [CKI53548.1]; ERS451418_06207 (EmbA) [CKI53579.1]; ERS451418_06208 (EmbB) [CKI53614.1]
GT81 (1): ERS451418_04942 [CKI25868.1]
GT85 (1): ERS451418_06205 (AftA) [CKI53518.1]
GT87 (2): ERS451418_04996 (PimE) (fragment) [CKI26759.1]; ERS451418_04127 [CKI12242.1]
GT89 (1): ERS451418_06218 [CKI53922.1]
GT119 (2): ERS451418_04107 (Ftsw_2) [CKI11871.1]; ERS451418_00032 (Ftsw_1) [CKG81828.1]
GTnc (3): ERS451418_01042 [CKH11082.1]; ERS451418_01818 (fragment) [CKH34317.1]; ERS451418_05796 [CKI42205.1]
CE1 (6): ERS451418_06217 (Fbpa_3) [CKI53892.1]; ERS451418_02112 (FbpB) [CKH45616.1]; ERS451418_06405 (Fbpc_3) [CKI59160.1]; ERS451418_06215 (Mpt51) [CKI53818.1]; ERS451418_06216 (Fbpa_2) [CKI53855.1]; ERS451418_03550 (Fbpc_1) [CKH97058.1]
CE4 (2): ERS451418_05562 [CKI37293.1]; ERS451418_04881 [CKI24885.1]
CE5 (10): ERS451418_00204 (Cut1_1) [CKG87238.1]; ERS451418_06175 [CKI52593.1]; ERS451418_01584 (Cut4) [CKH26428.1]; ERS451418_01582 (Cut2_1) [CKH26360.1]; ERS451418_01583 (Cut2_2) [CKH26401.1]; ERS451418_05696 (Cut1_4) [CKI40028.1]; ERS451418_01187 (Cut1_2) [CKH14673.1]; ERS451418_02486 [CKH60997.1]; ERS451418_02128 (Cut3) [CKH46360.1]; ERS451418_04334 (Cut1_3) [CKI16162.1]
CE9 (1): ERS451418_02151 (NagA) [CKH47389.1]
CE14 (2): ERS451418_05101 (McA) [CKI28387.1]; ERS451418_04977 (MshB) [CKI26413.1]
CBM48+GH13 (4): ERS451418_04768 (GlgB) [CKI23150.1]; ERS451418_06308 (Glgx_2) [CKI56458.1]; ERS451418_03173 (TreZ) [CKH85355.1]; ERS451418_03175 (Glgx_1) [CKH85438.1]
CBM50 (2): ERS451418_03627 [CKH99139.1]; ERS451418_03275 [CKH88878.1]
CBM50+CBM50 (1): ERS451418_03414 (Xynz_2) [CKH93169.1]